# Ketogluconate Metabolism (SMP0467656)

Organism: Methylibium sp. Pch-M
Category: Metabolite Pathway / Metabolic
Propagated by homology from SMP0002017

## Description
The ketogluconate metabolism starts with the degradation of 2,5-didehydro-D-gluconate either through a NADPH dependent 2,5-diketo-D-gluconate reductase resulting in the release of a NADP and 5-dehydro-D-gluconate or through a NADPH dependent 2,5-diketo-D-gluconate reductase protein complex resulting in the release of a NADP and a 2-keto-L-gulonate. The 2-keto-L-gulonate interacts with a NADPH 2-keto-L-gulonate reductase resulting in a NADP and a L-idonate. The L-idonate interacts with a NADP L-idonate 5-dehydrogenase resulting in the release of hydrogen ion, a NADPH and a 5-dehydro-D-gluconate. The 5-dehydro-D-gluconate interacts with a NADPH driven 5-keto-D-gluconate 5-reductase resulting in the release of a NADP and a D-gluconate. The other way to produce D-gluconate is by having 2,5-Didehydro-D-gluconate interacting with a NADPH and hydrogen ion resulting in the release of a NADP and a 2-keto-D-gluconate which then interact with NADPH a 2-keto-D-gluconate reductase resulting in a NADP and a D-gluconate The D-gluconate is phosphorylated by an ATP driven D-gluconate kinase resulting in a ADP, a hydrogen ion and a D-gluconate 6-phosphate. This compound can either join the Entner-Doudoroff pathway or be metabolized by a NADP dependent 6-phosphogluconate dehydrogenase resulting in a NADPH, a carbon dioxide and a D-ribulose 5-phosphate. The Entner-doudoroff pathway is dehydrated by a phosphogluconate dehydratase resulting in a water molecule and a 2-dehydro-3-deoxy-D-gluconate 6-phosphate. This compound then interacts with a 2-keto-3-deoxygluconate 6-phosphate aldolase resulting in a D-glyceraldehyde 3-phosphate and a pyruvic acid. The d-glyceraldehyde 3-phosphate is incorporated into a glycolysis while the pyruvic acid is decarboxylated into acetyl CoA

## Proteins
ATP-dependent Clp protease ATP-binding subunit ClpX; Dihydroxy-acid dehydratase; Transporter; Oxidoreductase; ClpX

## Genes in the diagram
C1M51_00040, C1M51_00655, C1M51_04570, C1M51_09910, clpX, ilvD, C1M51_15030, C1M51_08690, C1M51_14135

## Compounds and other labels in the diagram
2,5-Diketo-D-gluconate; 2-Keto-3-deoxy-6-phosphogluconic acid; 2-Keto-L-gluconate; 5-Keto-D-gluconate; Adenosine diphosphate; Adenosine triphosphate; Carbon dioxide; D-Glyceraldehyde 3-phosphate; D-Ribulose 5-phosphate; gluconate 6-phosphate; Gluconic acid; Hydrogen Ion; L-Idonate; NADP; NADPH; Nickel; Protein; Pyruvic acid; Water